Ubiquinone and other terpenoid-quinone biosynthesis - Shewanella decolorationis
KEGG pathway sdeo00130
Organism: Shewanella decolorationis (Prokaryotes > Bacteria > other Gammaproteobacteria > Shewanella)
Derived from the reference map by orthology, which does not show that the pathway is active here.
Class: Metabolism > Metabolism of cofactors and vitamins

Ubiquinone (UQ), also called coenzyme Q, and plastoquinone (PQ) are electron carriers in oxidative phosphorylation and photosynthesis, respectively. The quinoid nucleus of ubiquinone is derived from the shikimate pathway; 4-hydroxybenzoate is directly formed from chorismate in bacteria, while it can be formed from either chorismate or tyrosine in yeast. The following biosynthesis of terpenoid moiety involves reactions of prenylation, decarboxylation, and three hydroxylations alternating with three methylations. The order of these reactions are somewhat different between bacteria and yeast. Phylloquinone (vitamin K1), menaquinone (vitamin K2), and tocopherol (vitamin E) are fat-soluble vitamins. Phylloquinone is a compound present in all photosynthetic plants serving as a cofactor for photosystem I-mediated electron transport. Menaquinone is an obligatory component of the electron-transfer pathway in bacteria.

## Menaquinone biosynthesis, chorismate (+ polyprenyl-PP) => menaquinol (module M00116, complete in this genome)
1) Chorismate <=> Isochorismate (R01717, EC 5.4.4.2). Catalysed by menaquinone-specific isochorismate synthase: D0436_21480.
2) Isochorismate => 2-Succinyl-5-enolpyruvyl-6-hydroxy-3-cyclohexene-1-carboxylate. Isochorismate + 2-Oxoglutarate <=> 2-Succinyl-5-enolpyruvyl-6-hydroxy-3-cyclohexene-1-carboxylate + CO2 (R08165, EC 2.2.1.9). Catalysed by 2-succinyl-5-enolpyruvyl-6-hydroxy-3-cyclohexene-1-carboxylate synthase: D0436_20795.
3) 2-Succinyl-5-enolpyruvyl-6-hydroxy-3-cyclohexene-1-carboxylate => (1R,6R)-6-Hydroxy-2-succinylcyclohexa-2,4-diene-1-carboxylate. 2-Succinyl-5-enolpyruvyl-6-hydroxy-3-cyclohexene-1-carboxylate <=> (1R,6R)-6-Hydroxy-2-succinylcyclohexa-2,4-diene-1-carboxylate + Pyruvate (R08166, EC 4.2.99.20). Catalysed by 2-succinyl-6-hydroxy-2,4-cyclohexadiene-1-carboxylate synthase: menH (D0436_20800).
4) (1R,6R)-6-Hydroxy-2-succinylcyclohexa-2,4-diene-1-carboxylate => 2-Succinylbenzoate. 2-Succinylbenzoate + H2O <=> (1R,6R)-6-Hydroxy-2-succinylcyclohexa-2,4-diene-1-carboxylate (R04031, EC 4.2.1.113). Catalysed by o-succinylbenzoate synthase: menC (D0436_20805).
5) 2-Succinylbenzoate => 2-Succinylbenzoyl-CoA. ATP + 2-Succinylbenzoate + CoA <=> AMP + Diphosphate + 2-Succinylbenzoyl-CoA (R04030, EC 6.2.1.26). Catalysed by o-succinylbenzoate---CoA ligase: menE (D0436_20810).
6) 2-Succinylbenzoyl-CoA <=> 1,4-Dihydroxy-2-naphthoyl-CoA. 2-Succinylbenzoyl-CoA <=> 1,4-Dihydroxy-2-naphthoyl-CoA + H2O (R07263, EC 4.1.3.36). Catalysed by naphthoate synthase: D0436_21720.
7) 1,4-Dihydroxy-2-naphthoyl-CoA => 1,4-Dihydroxy-2-naphthoate. 1,4-Dihydroxy-2-naphthoyl-CoA + H2O <=> 1,4-Dihydroxy-2-naphthoate + CoA (R07262, EC 3.1.2.28). Catalysed by 1,4-dihydroxy-2-naphthoyl-CoA hydrolase: D0436_05975.
8) 1,4-Dihydroxy-2-naphthoate + all-trans-Polyprenyl diphosphate => Demethylmenaquinol. all-trans-Polyprenyl diphosphate + 1,4-Dihydroxy-2-naphthoate <=> Demethylmenaquinol + Diphosphate + CO2 (R10757, EC 2.5.1.74). Catalysed by 1,4-dihydroxy-2-naphthoate polyprenyltransferase: D0436_09405.
9) Demethylmenaquinol => Menaquinol. Demethylmenaquinol + S-Adenosyl-L-methionine <=> Menaquinol + S-Adenosyl-L-homocysteine (R09736, EC 2.1.1.163). Catalysed by demethylmenaquinone methyltransferase / 2-methoxy-6-polyprenyl-1,4-benzoquinol methylase: ubiE (D0436_19985).

## Ubiquinone biosynthesis, prokaryotes, chorismate (+ polyprenyl-PP) => ubiquinol (module M00117, complete in this genome)
1) Chorismate <=> 4-Hydroxybenzoate. 4-Hydroxybenzoate + Pyruvate <=> Chorismate (R01302, EC 4.1.3.40). Catalysed by chorismate lyase: D0436_00855.
2) 4-Hydroxybenzoate + all-trans-Polyprenyl diphosphate => 4-Hydroxy-3-polyprenylbenzoate. all-trans-Polyprenyl diphosphate + 4-Hydroxybenzoate <=> 4-Hydroxy-3-polyprenylbenzoate + Diphosphate (R05000, EC 2.5.1.39). Catalysed by 4-hydroxybenzoate polyprenyltransferase: ubiA (D0436_03205).
3) 4-Hydroxy-3-polyprenylbenzoate => 2-Polyprenylphenol. 2-Polyprenylphenol + CO2 <=> 4-Hydroxy-3-polyprenylbenzoate (R04985, EC 4.1.1.98). Catalysed by 4-hydroxy-3-polyprenylbenzoate decarboxylase: ubiD (D0436_03365); flavin prenyltransferase: D0436_05435.
4) 2-Polyprenylphenol => 2-Polyprenyl-6-hydroxyphenol. 2-Polyprenylphenol + NADPH + H+ + Oxygen <=> 2-Polyprenyl-6-hydroxyphenol + NADP+ + H2O (R08768, EC 1.14.13.240). Catalysed by 2-polyprenylphenol 6-hydroxylase: D0436_04610.
5) 2-Polyprenyl-6-hydroxyphenol => 2-Polyprenyl-6-methoxyphenol. 2-Polyprenyl-6-hydroxyphenol + S-Adenosyl-L-methionine <=> 2-Polyprenyl-6-methoxyphenol + S-Adenosyl-L-homocysteine (R08769, EC 2.1.1.222). Catalysed by 2-polyprenyl-6-hydroxyphenyl methylase / 3-demethylubiquinone-9 3-methyltransferase: ubiG (D0436_10140).
6) 2-Polyprenyl-6-methoxyphenol => 2-Methoxy-6-all-trans-polyprenyl-1,4-benzoquinol. 2-Polyprenyl-6-methoxyphenol + Oxygen <=> 2-Methoxy-6-all-trans-polyprenyl-1,4-benzoquinol + H2O (R12658, EC 1.14.13.-). Catalysed by 2-octaprenyl-6-methoxyphenol hydroxylase: ubiH (D0436_04605).
7) 2-Methoxy-6-all-trans-polyprenyl-1,4-benzoquinol => 5-Methoxy-2-methyl-3-(all-trans-polyprenyl)benzene-1,4-diol. S-Adenosyl-L-methionine + 2-Methoxy-6-all-trans-polyprenyl-1,4-benzoquinol <=> S-Adenosyl-L-homocysteine + 5-Methoxy-2-methyl-3-(all-trans-polyprenyl)benzene-1,4-diol (R09737, EC 2.1.1.201). Catalysed by demethylmenaquinone methyltransferase / 2-methoxy-6-polyprenyl-1,4-benzoquinol methylase: ubiE.
8) 5-Methoxy-2-methyl-3-(all-trans-polyprenyl)benzene-1,4-diol => 3-Demethylubiquinol. 5-Methoxy-2-methyl-3-(all-trans-polyprenyl)benzene-1,4-diol + Reduced acceptor + Oxygen <=> 3-Demethylubiquinol + Acceptor + H2O (R12067, EC 1.14.99.60). Catalysed by 3-demethoxyubiquinol 3-hydroxylase: D0436_06525.
9) 3-Demethylubiquinol => Ubiquinol. S-Adenosyl-L-methionine + 3-Demethylubiquinol <=> S-Adenosyl-L-homocysteine + Ubiquinol (R12657, EC 2.1.1.64). Catalysed by 2-polyprenyl-6-hydroxyphenyl methylase / 3-demethylubiquinone-9 3-methyltransferase: ubiG.

## Ubiquinone biosynthesis, O2-independent, prokaryotes, chorismate (+ polyprenyl-PP) => ubiquinol (module M00989, complete in this genome)
1) Chorismate <=> 4-Hydroxybenzoate. Reaction R01302 (D0436_00855), as in step 1 of module M00117.
2) 4-Hydroxybenzoate + all-trans-Polyprenyl diphosphate => 4-Hydroxy-3-polyprenylbenzoate. Reaction R05000 (ubiA), as in step 2 of module M00117.
3) 4-Hydroxy-3-polyprenylbenzoate => 2-Polyprenylphenol. Reaction R04985 (ubiD, D0436_05435), as in step 3 of module M00117.
4) 2-Polyprenylphenol => 2-Polyprenyl-6-hydroxyphenol. 2-Polyprenylphenol + Prephenate + Acceptor <=> 2-Polyprenyl-6-hydroxyphenol + Phenylpyruvate + CO2 + Reduced acceptor (R13439, EC 1.97.1.15). Catalysed by 2-(all-trans-polyprenyl)phenol 6-hydroxylase (prephenate) UbiU: D0436_16490; 2-(all-trans-polyprenyl)phenol 6-hydroxylase (prephenate) UbiV: D0436_16495.
5) 2-Polyprenyl-6-hydroxyphenol => 2-Polyprenyl-6-methoxyphenol. Reaction R08769 (ubiG), as in step 5 of module M00117.
6) 2-Polyprenyl-6-methoxyphenol => 2-Methoxy-6-all-trans-polyprenyl-1,4-benzoquinol. 2-Polyprenyl-6-methoxyphenol + Prephenate + Acceptor <=> 2-Methoxy-6-all-trans-polyprenyl-1,4-benzoquinol + Phenylpyruvate + CO2 + Reduced acceptor (R13440, EC 1.97.1.15). Catalysed by 2-(all-trans-polyprenyl)phenol 6-hydroxylase (prephenate) UbiU: D0436_16490; 2-(all-trans-polyprenyl)phenol 6-hydroxylase (prephenate) UbiV: D0436_16495.
7) 2-Methoxy-6-all-trans-polyprenyl-1,4-benzoquinol => 5-Methoxy-2-methyl-3-(all-trans-polyprenyl)benzene-1,4-diol. Reaction R09737 (ubiE), as in step 7 of module M00117.
8) 5-Methoxy-2-methyl-3-(all-trans-polyprenyl)benzene-1,4-diol => 3-Demethylubiquinol. 5-Methoxy-2-methyl-3-(all-trans-polyprenyl)benzene-1,4-diol + Prephenate + Acceptor <=> 3-Demethylubiquinol + Phenylpyruvate + CO2 + Reduced acceptor (R13441, EC 1.97.1.15). Catalysed by 2-(all-trans-polyprenyl)phenol 6-hydroxylase (prephenate) UbiU: D0436_16490; 2-(all-trans-polyprenyl)phenol 6-hydroxylase (prephenate) UbiV: D0436_16495.
9) 3-Demethylubiquinol => Ubiquinol. Reaction R12657 (ubiG), as in step 9 of module M00117.

## Further reactions
- Links 2-Polyprenyl-3-methyl-6-methoxy-1,4-benzoquinone and 2-Polyprenyl-3-methyl-5-hydroxy-6-methoxy-1,4-benzoquinone. 2-Polyprenyl-3-methyl-6-methoxy-1,4-benzoquinone + Reduced acceptor + Oxygen <=> 2-Polyprenyl-3-methyl-5-hydroxy-6-methoxy-1,4-benzoquinone + Acceptor + H2O (R08775, EC 1.14.13.-). Catalysed by 3-demethoxyubiquinol 3-hydroxylase: D0436_06525.
- 3-(4-Hydroxyphenyl)pyruvate => Homogentisate. 3-(4-Hydroxyphenyl)pyruvate + Oxygen <=> Homogentisate + CO2 (R02521, EC 1.13.11.27). Catalysed by 4-hydroxyphenylpyruvate dioxygenase: hppD (D0436_13205).
- 2-Polyprenyl-6-methoxyphenol + Oxygen <=> 2-Polyprenyl-6-methoxy-1,4-benzoquinone + H2O (R08773, EC 1.14.13.-). Catalysed by 2-octaprenyl-6-methoxyphenol hydroxylase: ubiH.
- 2-Polyprenyl-6-methoxy-1,4-benzoquinone + S-Adenosyl-L-methionine <=> 2-Polyprenyl-3-methyl-6-methoxy-1,4-benzoquinone + S-Adenosyl-L-homocysteine (R08774). Catalysed by demethylmenaquinone methyltransferase / 2-methoxy-6-polyprenyl-1,4-benzoquinol methylase: ubiE.

## Other genes on the map
- D0436_16485: SCP2 sterol-binding domain-containing protein [K24843]

## Compounds on the reference map, across all species
L-Tyrosine; 4-Hydroxybenzoate; p-Coumaroyl-CoA; Chorismate; Geranyl diphosphate; Geranylgeranyl diphosphate; Ubiquinol; trans-Cinnamate; Homogentisate; 4-Coumarate; Menaquinone; Isochorismate; 3-(4-Hydroxyphenyl)pyruvate; Phylloquinone; alpha-Tocopherol; gamma-Tocopherol; 2-Succinylbenzoate; 4-Hydroxybenzoyl-CoA; 2-Succinylbenzoyl-CoA; Phylloquinol; 1,4-Dihydroxy-2-naphthoate; (R)-3-(4-Hydroxyphenyl)lactate; 4-(beta-D-Glucosyloxy)benzoate; all-trans-Nonaprenyl diphosphate; Phytyl diphosphate; 2-Polyprenylphenol; (1R,6R)-6-Hydroxy-2-succinylcyclohexa-2,4-diene-1-carboxylate; Menaquinol; all-trans-Polyprenyl diphosphate; 4-Hydroxy-3-polyprenylbenzoate; Vitamin K1 epoxide; Spirodilactone; Geranylhydroquinone; 2-Phytyl-1,4-naphthoquinone; delta-Tocopherol; beta-Tocopherol; alpha-Tocotrienol; beta-Tocotrienol; gamma-Tocotrienol; delta-Tocotrienol; 1,4-Dihydroxy-2-naphthoyl-CoA; 2-Methyl-6-phytylquinol; 2,3-Dimethyl-5-phytylquinol; 2-Succinyl-5-enolpyruvyl-6-hydroxy-3-cyclohexene-1-carboxylate; Plastoquinol-9; Futalosine; Dehypoxanthine futalosine; Cyclic dehypoxanthine futalosine; 1,4-Dihydroxy-6-naphthoate; Shikonin; 2-Polyprenyl-6-hydroxyphenol; 2-Polyprenyl-6-methoxyphenol; 3,4-Dihydroxy-5-polyprenylbenzoate; 3-Methoxy-4-hydroxy-5-polyprenylbenzoate; 2-Methyl-6-solanyl-1,4-benzoquinol; Geranyl-hydroxybenzoate; 3''-Hydroxy-geranylhydroquinone; Deoxyshikonin; Dihydroechinofuran; Dihydroshikonofuran; Demethylmenaquinol; 2-Methoxy-6-all-trans-polyprenyl-1,4-benzoquinol; 5-Methoxy-2-methyl-3-(all-trans-polyprenyl)benzene-1,4-diol; 2,3-Epoxymenaquinone; 6-Geranylgeranyl-2-methylbenzene-1,4-diol; 6-Geranylgeranyl-2,3-dimethylbenzene-1,4-diol; 3-[(1-Carboxyvinyl)oxy]benzoate; 6-Amino-6-deoxyfutalosine; Demethylphylloquinol; 3-Demethylubiquinol; 2-Carboxy-1,4-naphthoquinone

## Modules complete in this genome
- Menaquinone biosynthesis, chorismate (+ polyprenyl-PP) => menaquinol (M00116)
- Ubiquinone biosynthesis, prokaryotes, chorismate (+ polyprenyl-PP) => ubiquinol (M00117)
- Ubiquinone biosynthesis, O2-independent, prokaryotes, chorismate (+ polyprenyl-PP) => ubiquinol (M00989)

## Related pathways
- Oxidative phosphorylation; Phenylalanine, tyrosine and tryptophan biosynthesis; Terpenoid backbone biosynthesis
